Pathway: Novobiocin biosynthesis - Helicobacter pullorum
KEGG pathway hpul00401
Organism: Helicobacter pullorum (Prokaryotes > Bacteria > Campylobacterota > Helicobacter)
Genes are placed on KEGG's reference pathway by orthology. The organism may not use every step.
Only part of this genome's gene assignments is listed here.
Class: Metabolism > Biosynthesis of other secondary metabolites

[Reactions]
* L-Tyrosine <=> 3-(4-Hydroxyphenyl)pyruvate. L-Tyrosine + 2-Oxoglutarate <=> 3-(4-Hydroxyphenyl)pyruvate + L-Glutamate (R00734, EC 2.6.1.1, 2.6.1.9). Catalysed by aspartate aminotransferase: NCTC13154_00696; histidinol-phosphate aminotransferase: hisC (NCTC13154_01199).
* Prephenate => 3-(4-Hydroxyphenyl)pyruvate. Prephenate + NAD+ <=> 3-(4-Hydroxyphenyl)pyruvate + CO2 + NADH + H+ (R01728, EC 1.3.1.12). Catalysed by prephenate dehydrogenase: tyrA (NCTC13154_01533).
